KBase model GCF_000317045.1: Valine, leucine and isoleucine biosynthesis
Organism: Geitlerinema sp. PCC 7407
9 reactions and 8 genes.
The model file names no subsystems; reactions are grouped by the subsystem or pathway that their identifiers have in BiGG, VMH, KEGG or MetaCyc, so a group may be only a fragment of its pathway.

1. (S)-2-Aceto-2-hydroxybutanoate:NADP+ oxidoreductase (isomerizing), EC 1.1.1.86, 5.4.99.3
   2-Aceto-2-hydroxybutanoate <=> (R)-3-Hydroxy-3-methyl-2-oxopentanoate  (cytosol)
   Genes: GEI7407_RS06570
   KEGG R05069

2. (R)-2,3-Dihydroxy-3-methylpentanoate:NADP+ oxidoreductase (isomerizing), EC 1.1.1.86
   NADP + 2,3-Dihydroxy-3-methylvalerate <=> NADPH + H+ + (R)-3-Hydroxy-3-methyl-2-oxopentanoate  (cytosol)
   Genes: GEI7407_RS06570
   KEGG R05068

3. L-Valine:pyruvate aminotransferase, EC 2.6.1.66
   Pyruvate + L-Valine <=> L-Alanine + 3-Methyl-2-oxobutanoate  (cytosol)
   Genes: GEI7407_RS04240
   KEGG R01215

4. acetyl-CoA:3-methyl-2-oxobutanoate C-acetyltransferase (thioester-hydrolysing, carboxymethyl-forming), EC 2.3.3.13, 4.1.3.12
   H2O + Acetyl-CoA + 3-Methyl-2-oxobutanoate => CoA + H+ + 2-Isopropylmalate  (cytosol)
   Genes: GEI7407_RS13345 and GEI7407_RS11860
   KEGG R01213

5. 2-Isopropylmalate hydro-lyase, EC 4.2.1.33
   2-Isopropylmalate <=> H2O + 2-Isopropylmaleate  (cytosol)
   Genes: GEI7407_RS13130 or GEI7407_RS13125 or (GEI7407_RS13130 and GEI7407_RS13125)
   KEGG R03968

6. 3-Isopropylmalate hydro-lyase, EC 4.2.1.33
   3-Isopropylmalate <=> H2O + 2-Isopropylmaleate  (cytosol)
   Genes: GEI7407_RS13130 or GEI7407_RS13125 or (GEI7407_RS13130 and GEI7407_RS13125)
   KEGG R04001

7. 3-Isopropylmalate:NAD+ oxidoreductase, EC 1.1.1.85
   NAD + 3-Isopropylmalate <=> NADH + H+ + 2-isopropyl-3-oxosuccinate  (cytosol)
   Genes: GEI7407_RS02095
   KEGG R04426

8. (R)-2,3-Dihydroxy-3-methylpentanoate hydro-lyase, EC 4.2.1.9
   2,3-Dihydroxy-3-methylvalerate => H2O + 3MOP  (cytosol)
   Genes: GEI7407_RS06830
   KEGG R05070

9. (R)-2,3-Dihydroxy-3-methylbutanoate:NADP+ oxidoreductase (isomerizing), EC 1.1.1.86
   NADP + 2,3-Dihydroxy-isovalerate <=> NADPH + H+ + 2-Oxo-3-hydroxyisovalerate  (cytosol)
   Genes: GEI7407_RS06570
   KEGG R04440